CDP-diacylglycerol biosynthesis in Brevibacillus fortis

Class: Phospholipid metabolism. Proteins placed by automatic annotation (unreviewed entries).

Sub-pathway: CDP-diacylglycerol from sn-glycerol 3-phosphate
Step 3 of 3: phosphatidate cytidylyltransferase (EC 2.7.7.41). Genes: C7R93_19140 (A0A2P7V0W2)
  a 1,2-diacyl-sn-glycero-3-phosphate + CTP + H(+) = a CDP-1,2-diacyl-sn-glycerol + diphosphate [RHEA:16229]
